phosphopantothenate biosynthesis I

Organism: Pseudomonas fluorescens SBW25
Source: PFLU216595Cyc 22.5 (computationally predicted pathway/genome database)

Identifier: PANTO-PWY
Synonyms: vitamin B5 biosynthesis
Pathway class: Phosphopantothenate Biosynthesis
Linked pathways: 3-methyl-2-oxobutanoate -> L-valine biosynthesis; L-valine -> L-valine biosynthesis; (R)-4'-phosphopantothenate -> coenzyme A biosynthesis I (prokaryotic); β-alanine -> β Alanine Biosynthesis
Evidence: computational

Steps:
1. a 5,10-methylenetetrahydrofolate + 3-methyl-2-oxobutanoate + H2O => 2-dehydropantoate + a tetrahydrofolate (EC 2.1.2.11; 3-CH3-2-OXOBUTANOATE-OH-CH3-XFER-RXN)
   enzyme: 3-methyl-2-oxobutanoate hydroxymethyltransferase, encoded by panB (PFLU_RS25750)
2. H+ + 2-dehydropantoate + NADPH => (R)-pantoate + NADP+ (EC 1.1.1.169; 2-DEHYDROPANTOATE-REDUCT-RXN)
   enzyme: 2-dehydropantoate 2-reductase, encoded by PFLU_RS08395, PFLU_RS24155
3. β-alanine + (R)-pantoate + ATP => H+ + (R)-pantothenate + diphosphate + AMP (EC 6.3.2.1; PANTOATE-BETA-ALANINE-LIG-RXN)
   enzyme: pantoate--beta-alanine ligase, encoded by PFLU_RS25755
4. (R)-pantothenate + ATP => H+ + (R)-4'-phosphopantothenate + ADP (EC 2.7.1.33; PANTOTHENATE-KIN-RXN)
   enzyme: pantothenate kinase, encoded by PFLU_RS27260; evidence: computational, PMID 15189570

Genes (5): panB, PFLU_RS08395, PFLU_RS24155, PFLU_RS25755, PFLU_RS27260
